Carbohydrate-active enzymes of one genome, by CAZy family (locus or protein name [GenBank protein]).
Glycoside Hydrolases (GH) in 20 proteins; GlycosylTransferases (GT) in 28 proteins; Carbohydrate Esterases (CE) in 2 proteins; Carbohydrate-Binding Modules (CBM) in 5 proteins

GH1 (2): JGY87_02830 [UBV40631.1]; JGY87_00585 (AscB) [UBV41320.1]
GH2 (2): JGY87_02430 (UidA) [UBV40556.1]; JGY87_00690 [UBV40226.1]
GH3 (1): JGY87_02435 [UBV40557.1]
GH4 (1): JGY87_12610 [UBV40012.1]
GH13 (2): JGY87_11975 (TreC) [UBV39897.1]; JGY87_06920 [UBV38953.1]
GH25 (1): JGY87_12570 [UBV40004.1]
GH32 (1): JGY87_04605 [UBV40960.1]
GH73 (3): JGY87_03390 [UBV40738.1]; JGY87_09150 [UBV39380.1]; JGY87_05650 [UBV41123.1]
GH170 (1): JGY87_03350 [UBV40730.1]
GHnc (6): JGY87_04340 [UBV40913.1]; JGY87_01970 [UBV40467.1]; JGY87_00920 [UBV40269.1]; JGY87_02760 [UBV40617.1]; JGY87_05440 [UBV41085.1]; JGY87_00925 [UBV40270.1]
GT1 (1): JGY87_00090 [UBV40120.1]
GT2 (11): JGY87_10435 [UBV39624.1]; JGY87_01430 [UBV40368.1]; JGY87_00540 [UBV40197.1]; JGY87_00315 [UBV40155.1]; JGY87_02160 [UBV40502.1]; JGY87_00765 [UBV40240.1]; JGY87_12975 [UBV40079.1]; JGY87_12965 [UBV40077.1]; JGY87_00850 (PgaC) [UBV40255.1]; JGY87_10755 [UBV39688.1]; JGY87_05550 [UBV41350.1]
GT4 (5): JGY87_00170 [UBV40130.1]; JGY87_00340 [UBV40159.1]; JGY87_07120 (BshA) [UBV38990.1]; JGY87_03075 [UBV40679.1]; JGY87_07600 [UBV39083.1]
GT26 (1): JGY87_10775 [UBV39692.1]
GT28 (2): JGY87_07295 [UBV39024.1]; JGY87_09285 [UBV39404.1]
GT51 (3): JGY87_05850 [UBV41161.1]; JGY87_07160 [UBV38998.1]; JGY87_04970 (SgtB) [UBV41030.1]
GT119 (4): JGY87_04395 [UBV40923.1]; JGY87_05260 [UBV41058.1]; JGY87_12765 [UBV40041.1]; JGY87_08835 [UBV39318.1]
GTnc (1): JGY87_11455 [UBV39819.1]
CE4 (1): JGY87_00845 (IcaB) [UBV41322.1]
CE9 (1): JGY87_10450 (NagA) [UBV39627.1]
CBM50 (1): JGY87_07020 (EbpS) [UBV38971.1]
CBM50+CBM50 (2): JGY87_10650 [UBV39667.1]; JGY87_10180 [UBV39577.1]
CBM50+CBM50+CBM50 (2): JGY87_12030 [UBV39907.1]; JGY87_12480 [UBV39988.1]

This is Staphylococcus xylosus TMW 2.1602.